Pathway: Inositol phosphate metabolism - Micromonospora carbonacea
KEGG pathway mcab00562
Organism: Micromonospora carbonacea (Prokaryotes > Bacteria > Actinomycetota > Micromonospora)
Projected from a reference pathway through KEGG orthologs, so not all of it need apply to this organism.
Class: Metabolism > Carbohydrate metabolism

[Reactions]
1D-myo-Inositol 3-phosphate => myo-Inositol. 1D-myo-Inositol 3-phosphate + H2O <=> myo-Inositol + Orthophosphate (R01187, EC 3.1.3.25). Catalysed by myo-inositol-1(or 4)-monophosphatase: HXZ27_09240, HXZ27_19065.
1-Phosphatidyl-D-myo-inositol => Inositol 1-phosphate. 1-Phosphatidyl-D-myo-inositol + H2O <=> Inositol 1-phosphate + 1,2-Diacyl-sn-glycerol (R03332, EC 3.1.4.3). Catalysed by phospholipase C: HXZ27_18635.
Inositol 1-phosphate => myo-Inositol. Inositol 1-phosphate + H2O <=> myo-Inositol + Orthophosphate (R01185, EC 3.1.3.25). Catalysed by myo-inositol-1(or 4)-monophosphatase: HXZ27_09240, HXZ27_19065.
myo-Inositol <=> 2,4,6/3,5-Pentahydroxycyclohexanone. myo-Inositol + NAD+ <=> 2,4,6/3,5-Pentahydroxycyclohexanone + NADH + H+ (R01183, EC 1.1.1.18). Catalysed by myo-inositol 2-dehydrogenase / D-chiro-inositol 1-dehydrogenase: HXZ27_13470, HXZ27_17430.
3-Oxopropanoate => Acetyl-CoA. 3-Oxopropanoate + CoA + NAD+ <=> Acetyl-CoA + CO2 + NADH + H+ (R00705, EC 1.2.1.18, 1.2.1.27). Catalysed by malonate-semialdehyde dehydrogenase (acetylating) / methylmalonate-semialdehyde dehydrogenase: HXZ27_21455.
3-Oxopropanoate => Acetyl-CoA. 3-Oxopropanoate + CoA + NADP+ <=> Acetyl-CoA + CO2 + NADPH + H+ (R00706, EC 1.2.1.18). Catalysed by malonate-semialdehyde dehydrogenase (acetylating) / methylmalonate-semialdehyde dehydrogenase: HXZ27_21455.
Glycerone phosphate => D-Glyceraldehyde 3-phosphate. D-Glyceraldehyde 3-phosphate <=> Glycerone phosphate (R01015, EC 5.3.1.1). Catalysed by triosephosphate isomerase (TIM): HXZ27_21960.
myo-Inositol 4-phosphate => myo-Inositol. myo-Inositol 4-phosphate + H2O <=> myo-Inositol + Orthophosphate (R01186, EC 3.1.3.25). Catalysed by myo-inositol-1(or 4)-monophosphatase: HXZ27_09240, HXZ27_19065.
Phytic acid => D-myo-Inositol 1,2,4,5,6-pentakisphosphate. Phytic acid + H2O <=> D-myo-Inositol 1,2,4,5,6-pentakisphosphate + Orthophosphate (R03371, EC 3.1.3.8). Catalysed by 3-phytase: HXZ27_29235.
D-Glucose 6-phosphate <=> 1D-myo-Inositol 3-phosphate (R07324, EC 5.5.1.4). Catalysed by myo-inositol-1-phosphate synthase: HXZ27_24305, HXZ27_31605.
1D-chiro-Inositol <=> 1-Keto-D-chiro-inositol. 1D-chiro-Inositol + NAD+ <=> 1-Keto-D-chiro-inositol + NADH + H+ (R09951, EC 1.1.1.369). Catalysed by myo-inositol 2-dehydrogenase / D-chiro-inositol 1-dehydrogenase: HXZ27_13470, HXZ27_17430.
